Organism: Homo sapiens

Components:
1. FBP2 (Fructose-1,6-bisphosphatase isozyme 2, UniProt O00757)
2. FBP1 (Fructose-1,6-bisphosphatase 1, UniProt P09467)
3. ILDR1 (Immunoglobulin-like domain-containing receptor 1, UniProt Q86SU0)
4. ST6GALNAC5 (Alpha-N-acetylgalactosaminide alpha-2,6-sialyltransferase 5, UniProt Q9BVH7)

hu.MAP: huMAP3_04133.1
Evidence: machine learning method evidence used in automatic assertion (ECO:0008004)

Complex: Predicted complex FBP1-FBP2-ILDR1-ST6GALNAC5
Complex Portal accession: CPX-21079